# Butanoate metabolism - Enterococcus thailandicus
KEGG pathway eth00650
Organism: Enterococcus thailandicus (Prokaryotes > Bacteria > Bacilli > Enterococcus)
Genes are placed on KEGG's reference pathway by orthology. The organism may not use every step.
Class: Metabolism > Carbohydrate metabolism

[Reactions]
- Acetyl-CoA <=> Acetoacetyl-CoA. 2 Acetyl-CoA <=> CoA + Acetoacetyl-CoA (R00238, EC 2.3.1.9). Catalysed by acetyl-CoA C-acetyltransferase: CK496_05835.
- Acetoacetyl-CoA + Acetyl-CoA => (S)-3-Hydroxy-3-methylglutaryl-CoA. (S)-3-Hydroxy-3-methylglutaryl-CoA + CoA <=> Acetyl-CoA + H2O + Acetoacetyl-CoA (R01978, EC 2.3.3.10). Catalysed by hydroxymethylglutaryl-CoA synthase: CK496_04170.
- Pyruvate => Acetyl-CoA. Acetyl-CoA + Formate <=> CoA + Pyruvate (R00212, EC 2.3.1.54). Catalysed by formate C-acetyltransferase: CK496_04600.
- Pyruvate => (S)-2-Acetolactate. (S)-2-Acetolactate + CO2 <=> 2 Pyruvate (R00226, EC 2.2.1.6). Catalysed by acetolactate synthase I/II/III large subunit: CK496_03695.
- (S)-2-Acetolactate => (R)-Acetoin. (S)-2-Acetolactate <=> (R)-Acetoin + CO2 (R02948, EC 4.1.1.5). Catalysed by acetolactate decarboxylase: budA (CK496_03700).
- Pyruvate => Acetyl-CoA. 2 Reduced ferredoxin + Acetyl-CoA + CO2 + 2 H+ <=> 2 Oxidized ferredoxin + Pyruvate + CoA (R01196, EC 1.2.7.1). Catalysed by pyruvate-ferredoxin/flavodoxin oxidoreductase: nifJ (CK496_05100).
- Butanal => Butanoyl-CoA. Butanal + CoA + NAD+ <=> Butanoyl-CoA + NADH + H+ (R01172, EC 1.2.1.10). Catalysed by acetaldehyde dehydrogenase / alcohol dehydrogenase: CK496_00995.
